# Alanine, aspartate and glutamate metabolism - Chondrocystis sp. NIES-4102
KEGG pathway chon00250
Organism: Chondrocystis sp. NIES-4102 (Prokaryotes > Bacteria > Cyanobacteriota > Chondrocystis)
Projected from a reference pathway through KEGG orthologs, so not all of it need apply to this organism.
Class: Metabolism > Amino acid metabolism

Reactions:
- Succinate semialdehyde => Succinate. Succinate semialdehyde + NAD+ + H2O <=> Succinate + NADH + H+ (R00713, EC 1.2.1.16). Catalysed by succinate-semialdehyde dehydrogenase / glutarate-semialdehyde dehydrogenase: NIES4102_20860.
- Succinate semialdehyde => Succinate. Succinate semialdehyde + NADP+ + H2O <=> Succinate + NADPH + H+ (R00714, EC 1.2.1.16, 1.2.1.79). Catalysed by succinate-semialdehyde dehydrogenase / glutarate-semialdehyde dehydrogenase: NIES4102_20860.
- L-Glutamate <=> Ammonia + 2-Oxoglutarate. L-Glutamate + NADP+ + H2O <=> 2-Oxoglutarate + Ammonia + NADPH + H+ (R00248, EC 1.4.1.4). Catalysed by glutamate dehydrogenase (NADP+): NIES4102_27390.
- L-Glutamate => L-Glutamine. ATP + L-Glutamate + Ammonia <=> ADP + Orthophosphate + L-Glutamine (R00253, EC 6.3.1.2). Catalysed by glutamine synthetase: NIES4102_11750, glnN (NIES4102_11760).
- L-Glutamine => Ammonia + L-Glutamate. L-Glutamine + H2O <=> L-Glutamate + Ammonia (R00256, EC 3.5.1.2, 6.3.5.5). Catalysed by carbamoyl-phosphate synthase large subunit: NIES4102_03530; carbamoyl-phosphate synthase small subunit: NIES4102_15530; phosphoribosylformylglycinamidine synthase subunit PurQ / glutaminase: NIES4102_14140.
- L-Glutamine => Carbamoyl phosphate. 2 ATP + L-Glutamine + HCO3- + H2O <=> 2 ADP + Orthophosphate + L-Glutamate + Carbamoyl phosphate (R00575, EC 6.3.5.5). Catalysed by carbamoyl-phosphate synthase large subunit: NIES4102_03530; carbamoyl-phosphate synthase small subunit: NIES4102_15530.
- L-Glutamine => D-Glucosamine 6-phosphate. L-Glutamine + D-Fructose 6-phosphate <=> L-Glutamate + D-Glucosamine 6-phosphate (R00768, EC 2.6.1.16). Catalysed by glutamine---fructose-6-phosphate transaminase (isomerizing): NIES4102_10110.
- L-Glutamine => 5-Phosphoribosylamine. 5-Phosphoribosylamine + Diphosphate + L-Glutamate <=> L-Glutamine + 5-Phospho-alpha-D-ribose 1-diphosphate + H2O (R01072, EC 2.4.2.14). Catalysed by amidophosphoribosyltransferase: NIES4102_05830.
- (S)-1-Pyrroline-5-carboxylate <=> L-Glutamate. (S)-1-Pyrroline-5-carboxylate + NAD+ + 2 H2O <=> L-Glutamate + NADH + H+ (R00707, EC 1.2.1.88). Catalysed by RHH-type transcriptional regulator, proline utilization regulon repressor / proline dehydrogenase / delta 1-pyrroline-5-carboxylate dehydrogenase: putA (NIES4102_11590).
- (S)-1-Pyrroline-5-carboxylate <=> L-Glutamate. (S)-1-Pyrroline-5-carboxylate + NADP+ + 2 H2O <=> L-Glutamate + NADPH + H+ (R00708, EC 1.2.1.88). Catalysed by RHH-type transcriptional regulator, proline utilization regulon repressor / proline dehydrogenase / delta 1-pyrroline-5-carboxylate dehydrogenase: putA.
- Pyruvate => L-Alanine. L-Alanine + NAD+ + H2O <=> Pyruvate + Ammonia + NADH + H+ (R00396, EC 1.4.1.1). Catalysed by alanine dehydrogenase: ald (NIES4102_10380).
- L-Alanine => Pyruvate. L-Alanine + Glyoxylate <=> Pyruvate + Glycine (R00369, EC 2.6.1.44). Catalysed by alanine-glyoxylate transaminase / serine-glyoxylate transaminase / serine-pyruvate transaminase: NIES4102_00350.
- L-Aspartate <=> Oxaloacetate. L-Aspartate + 2-Oxoglutarate <=> Oxaloacetate + L-Glutamate (R00355, EC 2.6.1.1). Catalysed by aspartate aminotransferase: NIES4102_24930.
- L-Aspartate => Oxaloacetate. L-Aspartate + H2O + Oxygen <=> Oxaloacetate + Ammonia + Hydrogen peroxide (R00357, EC 1.4.3.16). Catalysed by L-aspartate oxidase: nadB (NIES4102_28680).
- L-Asparagine => L-Aspartate. L-Asparagine + H2O <=> L-Aspartate + Ammonia (R00485, EC 3.5.1.1). Catalysed by L-asparaginase: NIES4102_14410; L-asparaginase / beta-aspartyl-peptidase: NIES4102_38600.
- L-Aspartate => Fumarate. L-Aspartate <=> Fumarate + Ammonia (R00490, EC 4.3.1.1). Catalysed by aspartate ammonia-lyase: aspA (NIES4102_25520).
- L-Aspartate <=> L-Asparagine. ATP + L-Aspartate + L-Glutamine + H2O <=> AMP + Diphosphate + L-Asparagine + L-Glutamate (R00578, EC 6.3.5.4). Catalysed by asparagine synthase (glutamine-hydrolysing): asnB_1 (NIES4102_01120), asnB_2 (NIES4102_01160).
- L-Aspartate => N6-(1,2-Dicarboxyethyl)-AMP. GTP + IMP + L-Aspartate <=> GDP + Orthophosphate + N6-(1,2-Dicarboxyethyl)-AMP (R01135, EC 6.3.4.4). Catalysed by adenylosuccinate synthase: NIES4102_36480.
- N6-(1,2-Dicarboxyethyl)-AMP => Fumarate. N6-(1,2-Dicarboxyethyl)-AMP <=> Fumarate + AMP (R01083, EC 4.3.2.2). Catalysed by adenylosuccinate lyase: NIES4102_18060.
- L-Aspartate => N-Carbamoyl-L-aspartate. Carbamoyl phosphate + L-Aspartate <=> Orthophosphate + N-Carbamoyl-L-aspartate (R01397, EC 2.1.3.2). Catalysed by aspartate carbamoyltransferase catalytic subunit: NIES4102_22040.
- L-Aspartate => N-(L-Arginino)succinate. ATP + L-Citrulline + L-Aspartate <=> AMP + Diphosphate + N-(L-Arginino)succinate (R01954, EC 6.3.4.5). Catalysed by argininosuccinate synthase: NIES4102_05140.
- N-(L-Arginino)succinate => Fumarate. N-(L-Arginino)succinate <=> Fumarate + L-Arginine (R01086, EC 4.3.2.1). Catalysed by argininosuccinate lyase: NIES4102_23390.
